Organism: Nadsonia fulvescens var. elongata DSM 6958. Proteins placed by automatic annotation (unreviewed entries).

Sub-pathway: (R)-mevalonate from acetyl-CoA
Step 3 of 3: hydroxymethylglutaryl-CoA reductase (NADPH) (EC 1.1.1.34). Genes: NADFUDRAFT_83223 (A0A1E3PIB7)
  (R)-mevalonate + 2 NADP(+) + CoA = (3S)-3-hydroxy-3-methylglutaryl-CoA + 2 NADPH + 2 H(+) [RHEA:15989]

Pathway: (R)-mevalonate biosynthesis (metabolic intermediate biosynthesis) in Nadsonia fulvescens var. elongata DSM 6958.
